MapMan bin: Protein biosynthesis > organelle machinery > plastidial ribosome > plastidial ribosome-associated proteins > ribosome biogenesis factor (RBF1)
Species: Lotus japonicus
Database: MapMan bin assignment (PLAZA 5.0)
Identifier: 17.7.2.3.6
Parent bin: Protein biosynthesis > organelle machinery > plastidial ribosome > plastidial ribosome-associated proteins

Genes assigned to this bin (1):
- Lj1g0002953
